L-phenylalanine degradation in Streptomyces ferrugineus

Class: Amino-acid degradation. Proteins placed by automatic annotation (unreviewed entries).

Sub-pathway: acetoacetate and fumarate from L-phenylalanine
Step 4 of 6: homogentisate 1,2-dioxygenase (EC 1.13.11.5). Genes: hmgA (IM697_13885, A0A7M2SV59)
  homogentisate + O2 = 4-maleylacetoacetate + H(+) [RHEA:15449]

Not placed at a step:
Other members. Genes: fahA (IM697_41140, A0A7M2SK21)
